# Gluconeogenesis from L-Malic Acid (SMP0398674)

Organism: Parabacteroides johnsonii DSM 18315
Category: Metabolite Pathway / Metabolic
Propagated by homology from SMP0000839

## Summary
Gluconeogenesis from L-malic acid starts from the introduction of L-malic acid into cytoplasm either through a C4 dicarboxylate / orotate:H+ symporter or a dicarboxylate transporter (succinic acid antiporter). L-malic acid is then metabolized through 3 possible ways: NAD driven malate dehydrogenase resulting in oxalacetic acid, NADP driven malate dehydrogenase B resulting pyruvic acid or malate dehydrogenase, NAD-requiring resulting in pyruvic acid. Oxalacetic acid is processed by phosphoenolpyruvate carboxykinase (ATP driven) while pyruvic acid is processed by phosphoenolpyruvate synthetase resulting in phosphoenolpyruvic acid. This compound is dehydrated by enolase resulting in an 2-phosphoglyceric acid which is then isomerized by 2,3-bisphosphoglycerate-independent phosphoglycerate mutase resulting in a 3-phosphoglyceric acid which is phosphorylated by an ATP driven phosphoglycerate kinase resulting in a glyceric acid 1,3-biphosphate. This compound undergoes an NADH driven glyceraldehyde 3-phosphate dehydrogenase reaction resulting in a D-Glyceraldehyde 3-phosphate which is first isomerized into dihydroxyacetone phosphate through an triosephosphate isomerase. D-glyceraldehyde 3-phosphate and Dihydroxyacetone phosphate react through a fructose biphosphate aldolase protein complex resulting in a fructose 1,6-biphosphate. Fructose 1,6-biphosphateis is metabolized by a fructose-1,6-bisphosphatase resulting in a Beta-D-fructofuranose 6-phosphate which is then isomerized into a Beta-D-glucose 6-phosphate through a glucose-6-phosphate isomerase.

## Reactions among these elements
1. Dihydroxyacetone phosphate <=> D-Glyceraldehyde 3-phosphate; catalyst: Triosephosphate isomerase, triosephosphate isomerase
2. Glyceric acid 1,3-biphosphate + Adenosine diphosphate => Adenosine triphosphate + 3-Phosphoglyceric acid; catalyst: phosphoglycerate kinase
3. Phosphoenolpyruvic acid => Water + 2-Phosphoglyceric acid; catalyst: enolase
4. 2-Phosphoglyceric acid => 3-Phosphoglyceric acid; catalyst: 2,3-bisphosphoglycerate-independent phosphoglycerate mutase

## Compounds and other labels in the diagram
2-Phosphoglyceric acid; 3-Phosphoglyceric acid; D-Glyceraldehyde 3-phosphate; Dihydroxyacetone phosphate; Fructose 1,6-bisphosphate; Glyceric acid 1,3-biphosphate; L-Malic acid; NAD; NADH; NADP; NADPH; Oxalacetic acid; Phosphate; Phosphoenolpyruvic acid; Protein; Pyruvic acid; Succinic acid; β-D-fructofuranose 6-phosphate; β-D-Glucose 6-phosphate